Pathway: Peroxisome - Scophthalmus maximus (turbot)
KEGG pathway smau04146
Organism: Scophthalmus maximus (turbot) (Eukaryotes > Animals > Fishes > other Teleostei)
Derived from the reference map by orthology, which does not show that the pathway is active here.
Class: Cellular Processes > Transport and catabolism

Interactions and regulation (reference wiring, genes placed by orthology)
* pex1 is linked to pex6 (relation type not given).
* pex6 is linked to pex26 (relation type not given).
* pex7 is linked to pex5lb/pex5/pex5la (relation type not given).
* pex5lb/pex5/pex5la is linked to pex14 (relation type not given).
* pex13 is linked to pex14 (relation type not given).

Genes
* idh1 (118282842): isocitrate dehydrogenase [NADP] cytoplasmic [K00031; EC 1.1.1.42]
* 118302645: isocitrate dehydrogenase [NADP], mitochondrial [K00031; EC 1.1.1.42]
* idh2 (118315284): isocitrate dehydrogenase [NADP], mitochondrial [K00031; EC 1.1.1.42]
* xdh (118312366): xanthine dehydrogenase/oxidase [K00106; EC 1.17.1.4, 1.17.3.2]
* acox3 (118299610): peroxisomal acyl-coenzyme A oxidase 3 [K00232; EC 1.3.3.6]
* acox1 (118313186): peroxisomal acyl-coenzyme A oxidase 1 isoform X3 [K00232; EC 1.3.3.6]
* ddo (118285941): D-aspartate oxidase isoform X1 [K00272; EC 1.4.3.1]
* 118313548: D-amino-acid oxidase isoform X1 [K00273; EC 1.4.3.3]
* pipox (118299636): peroxisomal sarcosine oxidase isoform X1 [K00306; EC 1.5.3.1, 1.5.3.7]
* 118283923: peroxisomal N(1)-acetyl-spermine/spermidine oxidase-like isoform X1 [K00308; EC 1.5.3.13]
* 118284107: peroxisomal N(1)-acetyl-spermine/spermidine oxidase [K00308; EC 1.5.3.13]
* phyh (118286280): phytanoyl-CoA dioxygenase, peroxisomal isoform X2 [K00477; EC 1.14.11.18]
* crata (118285332): carnitine O-acetyltransferase isoform X1 [K00624; EC 2.3.1.7]
* cratb (118291970): carnitine O-acetyltransferase b [K00624; EC 2.3.1.7]
* zgc:154046 (118313806): carnitine O-acetyltransferase-like isoform X1 [K00624; EC 2.3.1.7]
* gnpat (118290248): dihydroxyacetone phosphate acyltransferase isoform X1 [K00649; EC 2.3.1.42]
* gnpat2 (118290316): dihydroxyacetone phosphate acyltransferase isoform X1 [K00649; EC 2.3.1.42]
* 118309812: bile acid-CoA:amino acid N-acyltransferase [K00659; EC 2.3.1.65, 3.1.2.27, 3.1.2.2]
* agps (118282717): alkyldihydroxyacetonephosphate synthase, peroxisomal isoform X1 [K00803; EC 2.5.1.26]
* agxtb (118311000): alanine--glyoxylate and serine--pyruvate aminotransferase b [K00830; EC 2.6.1.44, 2.6.1.45, 2.6.1.51]
* agxta (118318664): alanine--glyoxylate and serine--pyruvate aminotransferase a [K00830; EC 2.6.1.44, 2.6.1.45, 2.6.1.51]
* mvk (118313602): mevalonate kinase [K00869; EC 2.7.1.36]
* mlycd (118315744): malonyl-CoA decarboxylase, mitochondrial isoform X1 [K01578; EC 4.1.1.9]
* hmgcll1 (118284254): 3-hydroxy-3-methylglutaryl-CoA lyase, cytoplasmic [K01640; EC 4.1.3.4]
* hmgcl (118286292): hydroxymethylglutaryl-CoA lyase, mitochondrial isoform X1 [K01640; EC 4.1.3.4]
* amacr (118285169): alpha-methylacyl-CoA racemase [K01796; EC 5.1.99.4]
* acsl5 (118287963): long-chain-fatty-acid--CoA ligase 5 [K01897; EC 6.2.1.3]
* acsl3a (118298894): long-chain-fatty-acid--CoA ligase 3a [K01897; EC 6.2.1.3]
* acsl6 (118301028): long-chain-fatty-acid--CoA ligase 6 isoform X1 [K01897; EC 6.2.1.3]
* acsl3b (118311236): long-chain-fatty-acid--CoA ligase 3b isoform X1 [K01897; EC 6.2.1.3]
* acsl1a (118311984): long-chain-fatty-acid--CoA ligase 1a isoform X1 [K01897; EC 6.2.1.3]
* acsl2 (118313830): long-chain-fatty-acid--CoA ligase 1 [K01897; EC 6.2.1.3]
* 118319213: long-chain-fatty-acid--CoA ligase 1-like isoform X1 [K01897; EC 6.2.1.3]
* acsl4a (118319495): long-chain-fatty-acid--CoA ligase 4 [K01897; EC 6.2.1.3]
* nudt13 (118287060): nucleoside diphosphate-linked moiety X motif 13 isoform X1 [K03426; EC 3.6.1.22]
* nudt12 (118314466): peroxisomal NADH pyrophosphatase NUDT12 [K03426; EC 3.6.1.22]
* cat (118315848): catalase [K03781; EC 1.11.1.6]
* sod2 (118290121): superoxide dismutase [Mn], mitochondrial [K04564; EC 1.15.1.1]
* sod1 (118300335): superoxide dismutase [Cu-Zn] [K04565; EC 1.15.1.1]
* abcd1 (118316922): ATP-binding cassette sub-family D member 1 isoform X1 [K05675; EC 7.6.2.4]
* abcd2 (118285951): ATP-binding cassette sub-family D member 2 [K05676; EC 7.6.2.4]
* abcd3a (118291106): ATP-binding cassette sub-family D member 3a isoform X1 [K05677; EC 7.6.2.4]
* abcd4 (118290543): ATP-binding cassette sub-family D member 4 isoform X1 [K05678; EC 7.6.2.8]
* crot (118301474): peroxisomal carnitine O-octanoyltransferase [K05940; EC 2.3.1.137]
* pex2 (118291439): peroxisome biogenesis factor 2 isoform X1 [K06664; EC 2.3.2.27, 2.3.2.36]
* acaa1 (118312801): 3-ketoacyl-CoA thiolase, peroxisomal [K07513; EC 2.3.1.16]
* ehhadh (118282583): peroxisomal bifunctional enzyme isoform X1 [K07514; EC 4.2.1.17, 1.1.1.35, 5.3.3.8]
* pecr (118311778): peroxisomal trans-2-enoyl-CoA reductase [K07753; EC 1.3.1.38]
* ephx2 (118309409): bifunctional epoxide hydrolase 2 [K08726; EC 3.3.2.10, 3.1.3.76]
* 118302352: very long-chain acyl-CoA synthetase [K08746; EC 6.2.1.-, 6.2.1.3]
* zgc:158482 (118302354): very long-chain acyl-CoA synthetase [K08746; EC 6.2.1.-, 6.2.1.3]
* zgc:101540 (118314719): hsFATP2a_ACSVL_like domain-containing protein [K08746; EC 6.2.1.-, 6.2.1.3]
* scp2a (118311157): sterol carrier protein 2 isoform X1 [K08764; EC 2.3.1.176]
* dhrs4 (118287832): dehydrogenase/reductase SDR family member 4 [K11147; EC 1.1.-.-]
* prdx5 (118301413): peroxiredoxin-5, mitochondrial [K11187; EC 1.11.1.24]
* hao2 (118283184): hydroxyacid oxidase 2 isoform X1 [K11517; EC 1.1.3.15]
* hao1 (118289400): hydroxyacid oxidase 1 isoform X1 [K11517; EC 1.1.3.15]
* acot8 (118309443): acyl-coenzyme A thioesterase 8 [K11992; EC 3.1.2.27]
* hacl1 (118313967): 2-hydroxyacyl-CoA lyase 1 [K12261; EC 4.1.2.63]
* hsd17b4 (118313339): peroxisomal multifunctional enzyme type 2 [K12405; EC 1.1.1.-, 4.2.1.107, 4.2.1.119]
* ech1 (118295945): delta(3,5)-Delta(2,4)-dienoyl-CoA isomerase, mitochondrial isoform X1 [K12663; EC 5.3.3.21]
* decr2 (118287045): peroxisomal 2,4-dienoyl-CoA reductase [(3E)-enoyl-CoA-producing] isoform X1 [K13237; EC 1.3.1.124]
* eci2 (118291225): enoyl-CoA delta isomerase 2, mitochondrial [K13239; EC 5.3.3.8]
* pmvk (118284562): phosphomevalonate kinase [K13273; EC 2.7.4.2]
* prdx1 (118310544): peroxiredoxin-1 [K13279; EC 1.11.1.24]
* prdx2 (118312630): peroxiredoxin-2 [K13279; EC 1.11.1.24]
* 118315502: glutathione S-transferase kappa 1 [K13299; EC 2.5.1.18]
* pex3 (118290508): peroxisomal biogenesis factor 3 [K13336]
* pex19 (118310695): peroxin-19 [K13337]
* pex1 (118291983): peroxisome biogenesis factor 1 [K13338; EC 3.6.4.-]
* pex6 (118312091): peroxisome assembly factor 2 isoform X1 [K13339; EC 3.6.4.-]
* pex26 (118292378): peroxin-26 [K13340]
* pex7 (118289997): peroxin-7 [K13341]
* pex5lb (118311450): PEX5-related protein isoform X1 [K13342]
* pex5 (118314892): peroxisomal biogenesis factor 5 isoform X1 [K13342]
* pex5la (118317978): PEX5-related protein isoform X1 [K13342]
* pex14 (118316503): peroxisomal membrane protein PEX14 isoform X1 [K13343]
* pex13 (118283360): peroxin-13 [K13344]
* pex12 (118288473): peroxisome assembly protein 12 [K13345]
* pex10 (118317413): peroxisome biogenesis factor 10 isoform X1 [K13346; EC 2.3.2.27]
* pxmp2 (118313552): peroxisomal membrane protein 2 [K13347]
* mpv17 (118289910): protein Mpv17 [K13348]
* mpv17l2 (118318375): protein Mpv17 [K13348]
* 118289180: Mpv17-like protein [K13349]
* si:ch211-120k19.1 (118301170): Mpv17-like protein [K13349]
* 118312382: Mpv17-like protein [K13349]
* pxmp4 (118309617): peroxisomal membrane protein 4 [K13350]
* pex11a (124849317): peroxisomal membrane protein 11A isoform X1 [K13351]
* pex11b (118310431): peroxisomal membrane protein 11B [K13352]
* pex11g (118317756): peroxisomal membrane protein 11C [K13353]
* slc25a17l (118288202): peroxisomal membrane protein PMP34 [K13354]
* slc25a17 (118288417): peroxisomal membrane protein PMP34 isoform X1 [K13354]
* nudt19 (118302321): nucleoside diphosphate-linked moiety X motif 19 [K13355; EC 3.6.1.77]
* si:dkey-97m3.1 (118286049): fatty acyl-CoA reductase 1 isoform X1 [K13356; EC 1.2.1.84]
* far1 (118315100): fatty acyl-CoA reductase 1 isoform X1 [K13356; EC 1.2.1.84]
* nudt7 (118315047): peroxisomal coenzyme A diphosphatase NUDT7 isoform X1 [K17879; EC 3.6.1.77]
